One subsystem of Path2Models BMID000000141403, a genome-scale metabolic model of Burkholderia ambifaria (strain MC40-6): 2 reactions and 5 genes.
The model assigns no subsystems; reactions are grouped by the KEGG pathway of their KEGG reaction, so a group may be only a fragment of its pathway. Arrows are two-way because the pipeline did not curate directions.

- CoA + 3-oxo-3-phenylpropionyl-CoA ⇌ acetyl-CoA(4-) + benzoyl-CoA in the intracellular. R05506 (EC 2.3.1.-, 2.3.1.16), encoded by BamMC406_2637.
- H(+) + NADH(2-) + ethylbenzene + dioxygen ⇌ cis-1,2-dihydro-3-ethylcatechol + NAD(+) in the intracellular. R05440 (EC 1.14.12.-), encoded by BamMC406_3669 or BamMC406_3670 or BamMC406_4558 or BamMC406_4570.

Genes: BamMC406_2637, BamMC406_3669, BamMC406_3670, BamMC406_4558, BamMC406_4570

Subsystem: Ethylbenzene degradation